# Base excision repair - Francisella tularensis subsp. novicida U112
KEGG pathway ftn03410
Organism: Francisella tularensis subsp. novicida U112 (Prokaryotes > Bacteria > other Gammaproteobacteria > Francisella)
The steps and any description are KEGG's general ones. This genome's genes are matched to them by orthology.
Class: Genetic Information Processing > Replication and repair

Base excision repair (BER) is the predominant DNA damage repair pathway for the processing of small base lesions, derived from oxidation and alkylation damages. BER is normally defined as DNA repair initiated by lesion-specific DNA glycosylases and completed by either of the two sub-pathways: short-patch BER where only one nucleotide is replaced and long-patch BER where 2-13 nucleotides are replaced. Each sub-pathway of BER relies on the formation of protein complexes that assemble at the site of the DNA lesion and facilitate repair in a coordinated fashion. This process of complex formation appears to provide an increase in specificity and efficiency to the BER pathway, thereby facilitating the maintenance of genome integrity by preventing the accumulation of highly toxic repair intermediates.

Genes
- nth (FTN_1035): endonuclease III [K10773; EC 3.2.2.-, 4.2.99.18]
- ung (FTN_1486): uracil DNA glycosylase [K03648; EC 3.2.2.27]
- mutM (FTN_0603): formamidopyrimidine-DNA glycosylase [K10563; EC 3.2.2.23, 4.2.99.18]
- tag (FTN_0673): 3-methyladenine DNA glycosylase [K01246; EC 3.2.2.20]
- xthA (FTN_0838): exodeoxyribonuclease III [K01142; EC 3.1.11.2]
- polA (FTN_1604): DNA polymerase I [K02335; EC 2.7.7.7]
- recJ (FTN_0569): single-stranded-DNA-specific exonuclease [K07462; EC 3.1.-.-]
- ligA (FTN_1350): DNA ligase [K01972; EC 6.5.1.2]
